Styrene degradation - Saccharothrix espanaensis
KEGG pathway sesp00643
Organism: Saccharothrix espanaensis (Prokaryotes > Bacteria > Actinomycetota > Saccharothrix)
Derived from the reference map by orthology, which does not show that the pathway is active here.
Class: Metabolism > Xenobiotics biodegradation and metabolism

Reactions
Homogentisate => 4-Maleylacetoacetate. Homogentisate + Oxygen <=> 4-Maleylacetoacetate (R02519, EC 1.13.11.5). Catalysed by homogentisate 1,2-dioxygenase: BN6_01220.
4-Fumarylacetoacetate => Fumarate + Acetoacetate. Acetoacetate + Fumarate <=> 4-Fumarylacetoacetate + H2O (R01364, EC 3.7.1.2). Catalysed by fumarylacetoacetase: fahA (BN6_01240).
Acrylic acid => Propenoyl-CoA. Acetyl-CoA + Acrylic acid <=> Acetate + Propenoyl-CoA (R05509, EC 2.8.3.12). Catalysed by glutaconate CoA-transferase, subunit A: catI (BN6_27600); glutaconate CoA-transferase, subunit B: catJ (BN6_27590).
Acrylamide => Acrylic acid. Acrylic acid + Ammonia <=> Acrylamide + H2O (R05551, EC 3.5.1.4). Catalysed by amidase: BN6_10760, amiE1 (BN6_39770), BN6_42000, BN6_42720, amiE3 (BN6_44100), BN6_53820, BN6_35760, BN6_36220.
2-Phenylacetamide => Phenylacetic acid. 2-Phenylacetamide + H2O <=> Phenylacetic acid + Ammonia (R02540, EC 3.5.1.4). Catalysed by amidase: BN6_10760, amiE1, BN6_42000, BN6_42720, amiE3, BN6_53820, BN6_35760, BN6_36220.
Phenylacetonitrile => Phenylacetic acid. Phenylacetonitrile + 2 H2O <=> Phenylacetic acid + Ammonia (R07855, EC 3.5.5.1). Catalysed by nitrilase: BN6_38440, BN6_40650.
